Organism: Secale cereale
Source: MapMan bin assignment (PLAZA 5.0)

Genes assigned to this bin (17):
GWHGASIY004072, GWHGASIY004330, GWHGASIY004331, GWHGASIY010426, GWHGASIY010578, GWHGASIY018908, GWHGASIY020097, GWHGASIY020105, GWHGASIY024693, GWHGASIY024695, GWHGASIY026960, GWHGASIY031447, GWHGASIY034513, GWHGASIY034617, GWHGASIY034628, GWHGASIY038026, GWHGASIY038737

MapMan bin: Solute transport > primary active transport > P-type ATPase superfamily > P2 family > P2B-type calcium cation-transporting ATPase (ACA)
Identifier: 24.1.2.2.2
Parent bin: Solute transport > primary active transport > P-type ATPase superfamily > P2 family
